One subsystem of AGORA2 Dorea longicatena ERR2230069, a genome-scale metabolic model of Dorea longicatena ERR2230069, version 2.01: 10 reactions and 6 genes.

reaction | equation | compartment | EC | gene rule | PMID
arabinotriose arabinosidase | Arabinotriose + 2 H2O → 3 L-arabinose | extracellular space | 3.2.1.55 | ERR2230069.contigs.RAST.CDS.2056 | -
Inulin degradation by beta-2->1-fructanase | 29 H2O + Chicory inulin → 29 D-Fructose + D-glucose | cytosol | - | - | -
Beta-2-1 fructan degradation, extracellular | 2 H2O + Kestose (2 fru, 1 glc inulin-type fructo-oligosaccharide) → 2 D-Fructose + D-glucose | extracellular space | 3.2.1.65 | - | -
Beta-2-1 fructan degradation, extracellular | 4 H2O + Kestopentaose (4 fru, 1 glc inulin-type fructo-oligosaccharide) → 4 D-Fructose + D-glucose | extracellular space | 3.2.1.65 | - | -
Beta-2-1 fructan degradation, extracellular | 3 H2O + Kestotetraose (3 fru, 1 glc inulin-type fructo-oligosaccharide) → 3 D-Fructose + D-glucose | extracellular space | 3.2.1.65 | - | -
a-galactosidase (stachyose) | H2O + Stachyose ⇌ D-Galactose + Raffinose | cytosol | 3.2.1.22 | ERR2230069.contigs.RAST.CDS.2366 | -
Raffinose galactohydrolase | H2O + Raffinose → D-Galactose + Sucrose | cytosol | 3.2.1.22 | ERR2230069.contigs.RAST.CDS.2366 | -
sucrose hydrolyzing enzyme | H2O + Sucrose → D-Fructose + D-glucose | cytosol | 3.2.1.26 | - | -
raffinose hydrolyzing enzyme | H2O + Raffinose → D-Fructose + Melibiose | cytosol | 3.2.1.26 | ERR2230069.contigs.RAST.CDS.2397 or ERR2230069.contigs.RAST.CDS.240 or ERR2230069.contigs.RAST.CDS.1244 or ERR2230069.contigs.RAST.CDS.3287 | -
a-galactosidase (melibiose) | H2O + Melibiose → D-Galactose + D-glucose | cytosol | 3.2.1.22 | ERR2230069.contigs.RAST.CDS.2366 | -

Subsystem: Plant polysaccharide degradation